N(7)-methylguanine-tRNA biosynthesis in Plasticicumulans lactativorans

Class: tRNA modification. Proteins placed by automatic annotation (unreviewed entries).

Member: tRNA (guanine(46)-N(7))-methyltransferase (EC 2.1.1.33). Genes: trmB (EV699_12727, A0A4R2L004)
  guanosine(46) in tRNA + S-adenosyl-L-methionine = N(7)-methylguanosine(46) in tRNA + S-adenosyl-L-homocysteine [RHEA:42708]
